Organism: Sneathiella litorea. Proteins placed by automatic annotation (unreviewed entries).

Sub-pathway: isopentenyl diphosphate from 1-deoxy-D-xylulose 5-phosphate
Step 1 of 6: 1-deoxy-D-xylulose-5-phosphate reductoisomerase (EC 1.1.1.267). Genes: dxr (GQE98_07535, A0A6L8W8D0)
  2-C-methyl-D-erythritol 4-phosphate + NADP(+) = 1-deoxy-D-xylulose 5-phosphate + NADPH + H(+) [RHEA:13717]
Step 3 of 6: 4-(cytidine 5'-diphospho)-2-C-methyl-D-erythritol kinase (EC 2.7.1.148). Genes: ispE (GQE98_00960, A0A6L8W3P6)
  4-CDP-2-C-methyl-D-erythritol + ATP = 4-CDP-2-C-methyl-D-erythritol 2-phosphate + ADP + H(+) [RHEA:18437]
Step 4 of 6: 2-C-methyl-D-erythritol 2,4-cyclodiphosphate synthase (EC 4.6.1.12); 2-C-methyl-D-erythritol 4-phosphate cytidylyltransferase (EC 2.7.7.60). Genes: ispDF (GQE98_07345, A0A6L8W6W4)
  4-CDP-2-C-methyl-D-erythritol 2-phosphate = 2-C-methyl-D-erythritol 2,4-cyclic diphosphate + CMP [RHEA:23864]
  2-C-methyl-D-erythritol 4-phosphate + CTP + H(+) = 4-CDP-2-C-methyl-D-erythritol + diphosphate [RHEA:13429]
Step 5 of 6: (E)-4-hydroxy-3-methylbut-2-enyl-diphosphate synthase (flavodoxin) (EC 1.17.7.3). Genes: ispG (GQE98_00035, A0A6L8W2A4)
  (2E)-4-hydroxy-3-methylbut-2-enyl diphosphate + oxidized [flavodoxin] + H2O + 2 H(+) = 2-C-methyl-D-erythritol 2,4-cyclic diphosphate + reduced [flavodoxin] [RHEA:43604]
Step 6 of 6: 4-hydroxy-3-methylbut-2-enyl diphosphate reductase (EC 1.17.7.4). Genes: ispH (GQE98_01090, A0A6L8W3D4)
  dimethylallyl diphosphate + 2 oxidized [2Fe-2S]-[ferredoxin] + H2O = (2E)-4-hydroxy-3-methylbut-2-enyl diphosphate + 2 reduced [2Fe-2S]-[ferredoxin] + 2 H(+) [RHEA:24825]
  isopentenyl diphosphate + 2 oxidized [2Fe-2S]-[ferredoxin] + H2O = (2E)-4-hydroxy-3-methylbut-2-enyl diphosphate + 2 reduced [2Fe-2S]-[ferredoxin] + 2 H(+) [RHEA:24488]

Pathway: isopentenyl diphosphate biosynthesis via DXP pathway (isoprenoid biosynthesis) in Sneathiella litorea.
